Organism: Mus musculus
Source: Rat Genome Database disease ontology annotations
Evidence codes: ISO sequence orthology

Genes annotated directly (7):
- Fbxw4 (F-box and WD-40 domain protein 4): ISO from ClinVar PMID:25741868
- Nfia (nuclear factor I/A): ISO from ClinVar
- Pomc (pro-opiomelanocortin-alpha): ISO from CTD PMID:1965992
- Ptpn11 (protein tyrosine phosphatase, non-receptor type 11): ISO from ClinVar PMID:11992261
- Puf60 (poly-U binding splicing factor 60): ISO from ClinVar PMID:18059478
- Spop (speckle-type BTB/POZ protein): ISO from ClinVar PMID:25741868
- Tsc2 (TSC complex subunit 2): ISO from ClinVar PMID:23514105

Further genes annotated to more specific terms (236):
Aars2, Abcc9, Acacb, Acad9, Ace2, Actc1, Actn2, Adgrl4, Adm, Agk, Agl, Agt, Ahr, Akap6, Akap9, Alms1, Alpk3, Ank2, Ankrd1, Asxl3, Atp5po, Atpaf2, Bag3, Bcl2, Becn1,
Braf, Cacna1c, Cacna1d, Cacnb2, Calm3, Calr3, Capn2, Casp3, Casq2, Casr, Cav1, Cav3, Cc2d2a, Cd36, Celsr3, Cep290, Cma1, Coa5, Coa6, Col1a2, Col4a4, Corin, Cox15, Cplane1, Cryab,
Cs, Csrp3, Ctf1, Ctnna3, Ctnnb1, Ctsl, Cyp1a1, Cyp1b1, Cyp2e1, Des, Dmd, Dnmt1, Dsc2, Dsg2, Dsp, Dtna, Edn1, Elac2, Emd, Enpp1, Ephx2, Etfdh, F5, Fads2, Fasn,
Fbxo32, Fhl1, Fhod3, Fkrp, Flnc, Fnip1, Frzb, Fxn, Gaa, Gata5, Gja5, Gjb3, Gjd2os, Gla, Gtpbp3, Hbb-b1, Hcn4, Hesx1, Hey2, Hfe, Hmox1, Hspb1, Hspd1, Htr2b, Icam1,
Idh2, Igf1, Igf1r, Ighe, Ilk, Ins2, Irf9, Jph2, Jup, Kat8, Kcne1, Kcnh2, Kcnj2, Kcnj5, Kcnq1, Kcnq2, Klhl24, Klhl41, Lama4, Lamp2, Ldb3, Lmna, Lpl, Lztr1, Map1lc3a,
Map2k2, Map3k7, Mib1, Mir208b, Mir451a, Mmp1a, Mmp1b, Mmp2, Mmp9, mt-Th, mt-Ti, mt-Tk, mt-Tl1, Mto1, Mtpn, Mybpc3, Mybphl, Myc, Myh6, Myh7, Myh7b, Myl2, Myl3, Myl4, Myl7,
Myl9, Mylk2, Myo6, Myom1, Myoz2, Mypn, Naa10, Naa15, Ncf1, Ndufb11, Ndufs1, Ndufs2, Nebl, Nexn, Nf1, Nipbl, Nkx2-5, Nme1, Nmnat2, Npm1, Nppa, Nppb, Nsd2, Obscn, Oxtr,
Pccb, Pdlim3, Pepd, Pex6, Pgap3, Pkd1, Pkp2, Pla2g6, Plcb4, Pln, Pmpca, Polg, Prdm16, Prkag2, Raf1, Rassf1, Rbm20, Ren2, Retn, Rit1, Rnf123, Ryr2, Scn5a, Scnn1b, Sco2,
Sgcd, Shoc2, Slc19a2, Slc22a5, Slc25a4, Slc30a5, Slc9a1, Sos1, Taf10, Tbca, Tbx1, Tcap, Tgfb1, Timp2, Tmem43, Tmem70, Tmpo, Tnnc1, Tnni3, Tnnt2, Tpm1, Traf6, Trim63, Trmu, Trp53,
Trpm4, Ttn, Ttr, Tubb5, Txnrd2, Ucn, Uqcrc1, Vars2, Vcl, Xirp1, Yy1

Disease: subvalvular aortic stenosis
An aortic valve stenosis that is characterized by a narrowing of the section of the heart under the aortic valve resulting in left ventricular outflow obstruction.
Identifier: DOID:5805
Synonyms: aortic subvalvular stenoses; subaortic stenosis
Parent terms: is a aortic valve stenosis
Child terms with annotated genes: hypertrophic cardiomyopathy (238); discrete subaortic stenosis (1)
